Cationic antimicrobial peptide (CAMP) resistance - Gimesia fumaroli
KEGG pathway gfm01503
Organism: Gimesia fumaroli (Prokaryotes > Bacteria > Planctomycetota > Gimesia)
The steps and any description are KEGG's general ones. This genome's genes are matched to them by orthology.
Class: Human Diseases > Drug resistance: antimicrobial

## Interactions and regulation (reference wiring, genes placed by orthology)
  Key: -> activation, -| inhibition, => induced expression, =| repressed expression, --- binding, -+- dissociation, ..> indirect effect, -/- lost interaction, ... state change.
  lpxA -> KDO2-lipid A

## Genes
  hhoB_2 (Enr17x_31130): Putative serine protease HhoB precursor [K04771; EC 3.4.21.107]
  htrA_3 (Enr17x_37230): Putative serine protease HtrA [K04771; EC 3.4.21.107]
  hhoA_1 (Enr17x_28050): Putative serine protease HhoA precursor [K04771; EC 3.4.21.107]
  hhoA_2 (Enr17x_37240): Putative serine protease HhoA precursor [K04771; EC 3.4.21.107]
  degP_2 (Enr17x_43870): Periplasmic serine endoprotease DegP precursor [K04771; EC 3.4.21.107]
  mucD_4 (Enr17x_54730): putative periplasmic serine endoprotease DegP-like precursor [K04771; EC 3.4.21.107]
  ppiA_2 (Enr17x_48730): Peptidyl-prolyl cis-trans isomerase A precursor [K03767; EC 5.2.1.8]
  Enr17x_22860: multidrug resistance protein MdtN [K03585]
  lpxA (Enr17x_07850): Acyl-[acyl-carrier-protein]--UDP-N-acetylglucosamine O-acyltransferase [K00677; EC 2.3.1.129]
  mprF_1 (Enr17x_19390): Phosphatidylglycerol lysyltransferase [K14205; EC 2.3.2.3]
